Iron-sulfur cluster biosynthesis in Candidozyma pseudohaemuli

Class: Cofactor biosynthesis. Proteins placed by automatic annotation (unreviewed entries).

Other members. Genes: C7M61_001358 (A0A2P7YUC5)
